Organism: Petrocella atlantisensis. Proteins placed by automatic annotation (unreviewed entries).

Sub-pathway: L-glutamate 5-semialdehyde from L-glutamate
Step 1 of 2: glutamate 5-kinase (EC 2.7.2.11). Genes: proB (PATL70BA_0250, A0A3P7NSC4)
  L-glutamate + ATP = L-glutamyl 5-phosphate + ADP [RHEA:14877]
Step 2 of 2: glutamate-5-semialdehyde dehydrogenase (EC 1.2.1.41). Genes: proA (PATL70BA_3021, A0A3P7P0M9)
  L-glutamate 5-semialdehyde + phosphate + NADP(+) = L-glutamyl 5-phosphate + NADPH + H(+) [RHEA:19541]

Sub-pathway: L-proline from L-glutamate 5-semialdehyde
Step 1 of 1: pyrroline-5-carboxylate reductase (EC 1.5.1.2). Genes: proC (PATL70BA_0401, A0A3P7P7Q7)
  L-proline + NAD(+) = (S)-1-pyrroline-5-carboxylate + NADH + 2 H(+) [RHEA:14105]
  L-proline + NADP(+) = (S)-1-pyrroline-5-carboxylate + NADPH + 2 H(+) [RHEA:14109]

Pathway: L-proline biosynthesis (amino-acid biosynthesis) in Petrocella atlantisensis.
